One subsystem of EMBL GEMs Microtetraspora malaysiensis NBRC 100735, a genome-scale metabolic model of Microtetraspora malaysiensis NBRC 100735: 3 reactions and 12 genes.
The model file names no subsystems; reactions are grouped by the subsystem or pathway that their identifiers have in BiGG, VMH, KEGG or MetaCyc, so a group may be only a fragment of its pathway.

1. Acetyl-CoA synthase (propionate), EC 6.2.1.17
   ATP + CoA + Propionate (n-C3:0) -> AMP + Propanoyl-CoA + Diphosphate  (cytosol)
   Genes: WP_067129258.1 or WP_067136562.1 or WP_067140138.1 or WP_067140740.1 or WP_084259277.1

2. Propionyl-CoA carboxylase, EC 6.4.1.3
   ATP + Bicarbonate + Propanoyl-CoA -> ADP + H+ + (S)-Methylmalonyl-CoA + Phosphate  (cytosol)
   Genes: (WP_067130821.1 and WP_067142255.1) or (WP_067134415.1 and WP_067143711.1) or (WP_067142258.1 and WP_067143713.1) or (WP_067143711.1 and WP_067143713.1)

3. (S)-Methylmalonate semialdehyde:NAD+ oxidoreductase (CoA-propanoylating), EC 1.2.1.27
   CoA + NAD+ + (S)-Methylmalonate semialdehyde -> CO2 + NADH + Propanoyl-CoA  (cytosol)
   Genes: WP_067133070.1

Genes: WP_067129258.1, WP_067136562.1, WP_067140138.1, WP_067140740.1, WP_084259277.1, WP_067133070.1, WP_067130821.1, WP_067142255.1, WP_067134415.1, WP_067143711.1, WP_067142258.1, WP_067143713.1

Subsystem: Propanoate metabolism